Carbohydrate-active enzymes of one genome, by CAZy family (locus or protein name [GenBank protein]).
Glycoside Hydrolases (GH) in 47 proteins; GlycosylTransferases (GT) in 44 proteins; Carbohydrate Esterases (CE) in 4 proteins; Auxiliary Activitys (AA) in 1 proteins; Carbohydrate-Binding Modules (CBM) in 12 proteins

GH1
  HVY19_17240 [QMI06497.1]
  HVY19_16235 [QMI06313.1]
  HVY19_14925 [QMI06079.1]
  HVY19_00180 [QMI03346.1]
  HVY19_20620 [QMI07100.1]
GH2
  HVY19_05070 [QMI04255.1]
  HVY19_02955 (EbgA) [QMI03864.1]
GH3
  HVY19_08455 (NagZ) [QMI04887.1]
  HVY19_13050 (BglX) [QMI05735.1]
GH4
  HVY19_09070 [QMI05001.1]
GH8
  HVY19_00935 (BcsZ) [QMI03483.1]
GH13
  HVY19_10625 [QMI05290.1]
  HVY19_12030 (AmyA) [QMI05551.1]
  HVY19_00735 (MalS) [QMI03449.1]
  HVY19_17820 (TreC) [QMI06602.1]
GH18
  HVY19_08915 [QMI04970.1]
GH18+CBM5+CBM5
  HVY19_07520 [QMI04711.1]
GH19+CBM73
  HVY19_07530 [QMI04713.1]
GH23
  HVY19_03640 (SltY) [QMI03990.1]
  HVY19_15210 (MltF) [QMI06135.1]
  HVY19_07525 (IagB) [QMI04712.1]
  HVY19_03395 (MltC) [QMI03943.1]
  HVY19_11255 (EmtA) [QMI05405.1]
GH23+CBM50+CBM50
  HVY19_04770 (MltD) [QMI04199.1]
GH24
  HVY19_15435 [QMI07239.1]
GH31
  HVY19_07245 [QMI04658.1]
  HVY19_00370 (YicI) [QMI03379.1]
GH37
  HVY19_11235 [QMI05401.1]
  HVY19_01005 (TreF) [QMI03497.1]
GH43
  HVY19_04250 [QMI04103.1]
GH43+CBM91
  HVY19_04940 [QMI04230.1]
GH63
  HVY19_02935 (YgjK) [QMI03860.1]
GH65
  HVY19_10590 [QMI05284.1]
GH73
  HVY19_08320 (FlgJ) [QMI04862.1]
GH77
  HVY19_01480 (MalQ) [QMI03588.1]
GH102
  HVY19_16785 (MltA) [QMI06418.1]
GH103
  HVY19_16160 (MltB) [QMI06298.1]
GH105
  HVY19_11755 [QMI05502.1]
GH127
  HVY19_00705 [QMI03443.1]
GH186
  HVY19_08185 (MdoG) [QMI07174.1]
  HVY19_10295 [QMI05231.1]
GHnc
  HVY19_00740 [QMI03450.1]
  HVY19_08405 (YceG) [QMI04879.1]
GT1
  HVY19_10985 (fragment) [QMI05354.1]
GT2
  HVY19_01145 [QMI03524.1]
  HVY19_00530 [QMI03409.1]
  HVY19_12785 (WcaE) [QMI05684.1]
  HVY19_08190 (MdoH) [QMI04837.1]
  HVY19_12805 (WcaA) [QMI05688.1]
  HVY19_00330 [QMI03373.1]
  HVY19_17120 (PgaC) [QMI06474.1]
  HVY19_00565 [QMI03416.1]
GT4
  HVY19_12660 [QMI07218.1]
  HVY19_00335 [QMI07119.1]
  HVY19_12760 (WcaI) [QMI05679.1]
  HVY19_00495 [QMI03402.1]
  HVY19_12730 (WcaL) [QMI05673.1]
  HVY19_00340 [QMI03374.1]
GT5
  HVY19_01440 (GlgA) [QMI03581.1]
GT8
  HVY19_00525 [QMI03408.1]
  HVY19_00520 [QMI03407.1]
GT9
  HVY19_00510 (RfaQ) [QMI03405.1]
  HVY19_00540 (RfaC) [QMI03411.1]
  HVY19_00545 (RfaF) [QMI03412.1]
GT19
  HVY19_04625 (LpxB) [QMI04175.1]
GT20
  HVY19_11850 (OtsA) [QMI05519.1]
GT26
  HVY19_20255 (RffM) [QMI07038.1]
GT28
  HVY19_04150 (MurG) [QMI04084.1]
GT30
  HVY19_00490 (WaaA) [QMI03401.1]
GT35
  HVY19_01475 (MalP) [QMI03587.1]
  HVY19_01445 (GlgP) [QMI03582.1]
GT41
  HVY19_12005 [QMI05546.1]
GT51
  HVY19_15035 (PbpC) [QMI06100.1]
  HVY19_04470 (MrcB) [QMI04144.1]
  HVY19_01580 (MrcA) [QMI03608.1]
  HVY19_02405 (MtgA) [QMI03761.1]
GT56
  HVY19_20265 [QMI07040.1]
GT73
  HVY19_00505 (WaaZ) [QMI03404.1]
GT83
  HVY19_13935 [QMI07227.1]
GT119
  HVY19_04145 (FtsW) [QMI04083.1]
  HVY19_06365 (MrdB) [QMI04501.1]
GT120
  HVY19_20260 (WzyE) [QMI07039.1]
GT121
  HVY19_00535 [QMI03410.1]
GT122
  HVY19_11555 (fragment) [QMI05463.1]
GTnc
  HVY19_12670 [QMI05661.1]
  HVY19_12795 (WcaC) [QMI05686.1]
  HVY19_12680 [QMI05663.1]
CE4+GH153
  HVY19_17115 (PgaB) [QMI06473.1]
CE8
  HVY19_06955 [QMI04600.1]
CE9
  HVY19_06525 (NagA) [QMI04526.1]
CE11
  HVY19_04180 (LpxC) [QMI04090.1]
AA10+CBM73
  HVY19_17805 (GbpA) [QMI06599.1]
CBM34+GH13
  HVY19_05295 (MalZ) [QMI04299.1]
CBM48+GH13
  HVY19_01430 (GlgX) [QMI03579.1]
  HVY19_01425 (GlgB) [QMI03578.1]
CBM50
  HVY19_15990 (LysM) [QMI06271.1]
  HVY19_17175 [QMI06484.1]
  HVY19_11665 (MepM) [QMI05485.1]
  HVY19_16480 (NlpD) [QMI06359.1]

The entry described above is Citrobacter sp. RHB25-C09.